Organism: Flavobacterium caeni. Proteins placed by automatic annotation (unreviewed entries).

Member: N-acetylmuramic acid 6-phosphate etherase (EC 4.2.1.126). Genes: murQ (SAMN02927903_02394, A0A1G5IUY2)
  N-acetyl-D-muramate 6-phosphate + H2O = N-acetyl-D-glucosamine 6-phosphate + (R)-lactate [RHEA:26410]

Pathway: N-acetylmuramate degradation (amino-sugar metabolism) in Flavobacterium caeni.
